Gut microbiome atlas model msp_0417: Limonene and pinene degradation
Organism: unclassified Alistipes (metagenomic species pangenome msp_0417)
3 reactions.
The model file names no subsystems; reactions are grouped by the subsystem or pathway that their identifiers have in BiGG, VMH, KEGG or MetaCyc, so a group may be only a fragment of its pathway.

reaction | equation | compartment | EC | gene rule | PMID
Aldehyde:NAD+ oxidoreductase | H2O + NAD + Perillaldehyde => NADH + 2 H+ + Perillic acid | cytosol | 1.2.1.3 | - | -
cis-2-Methyl-5-isopropylhexa-2,5-dienoyl-CoA hydro-lyase | H2O + cis-2-Methyl-5-isopropylhexa-2,5-dienoyl-CoA <=> 3-Hydroxy-2,6-dimethyl-5-methylene-heptanoyl-CoA | cytosol | 4.2.1.17 | - | -
trans-2-Methyl-5-isopropylhexa-2,5-dienoyl-CoA hydro-lyase | H2O + trans-2-Methyl-5-isopropylhexa-2,5-dienoyl-CoA <=> 3-Hydroxy-2,6-dimethyl-5-methylene-heptanoyl-CoA | cytosol | 4.2.1.17 | - | -